# Cytoskeleton organisation > actin and tubulin folding > post-CCT Tubulin folding pathway > TFC tubulin folding cofactors

Organism: Brassica rapa
Source: MapMan bin assignment (PLAZA 5.0)

Cytoskeleton organisation > actin and tubulin folding > post-CCT Tubulin folding pathway > TFC tubulin folding cofactors > cofactor (TFC-A) (1):
- BraA05t20428Z

Cytoskeleton organisation > actin and tubulin folding > post-CCT Tubulin folding pathway > TFC tubulin folding cofactors > cofactor (TFC-B) (1):
- BraA05t22680Z

Cytoskeleton organisation > actin and tubulin folding > post-CCT Tubulin folding pathway > TFC tubulin folding cofactors > cofactor (TFC-C) (2):
BraA03t15633Z, BraA08t34278Z

Cytoskeleton organisation > actin and tubulin folding > post-CCT Tubulin folding pathway > TFC tubulin folding cofactors > cofactor (TFC-D) (1):
BraA04t15865Z

Cytoskeleton organisation > actin and tubulin folding > post-CCT Tubulin folding pathway > TFC tubulin folding cofactors > cofactor (TFC-E) (2):
- BraA02t06779Z
- BraA07t31336Z

Identifier: 20.3.3.1
Parent bin: Cytoskeleton organisation > actin and tubulin folding > post-CCT Tubulin folding pathway
Child terms with annotated genes: Cytoskeleton organisation > actin and tubulin folding > post-CCT Tubulin folding pathway > TFC tubulin folding cofactors > cofactor (TFC-A) (1); Cytoskeleton organisation > actin and tubulin folding > post-CCT Tubulin folding pathway > TFC tubulin folding cofactors > cofactor (TFC-B) (1); Cytoskeleton organisation > actin and tubulin folding > post-CCT Tubulin folding pathway > TFC tubulin folding cofactors > cofactor (TFC-C) (2); Cytoskeleton organisation > actin and tubulin folding > post-CCT Tubulin folding pathway > TFC tubulin folding cofactors > cofactor (TFC-D) (1); Cytoskeleton organisation > actin and tubulin folding > post-CCT Tubulin folding pathway > TFC tubulin folding cofactors > cofactor (TFC-E) (2)
